Organism: Microlunatus phosphovorus NM-1, genome GCF_000270245.1 (Actinomycetota); 1 of 2 orthologous groups of one pathway present.

- AsnB, Asparagine synthetase B (glutamine-hydrolyzing) (COG0367; EC 6.3.5.4): MLP_RS23510 (WP_013865722.1, 672 aa)
Not found in this genome: AsnA (COG2502)

Pathway or system: Asparagine biosynthesis.
